A KEGG organism pathway
Organism: Thermosipho ferrireducens (Prokaryotes > Bacteria > Thermotogota > Thermosipho)
Genes are placed on KEGG's reference pathway by orthology. The organism may not use every step.

Reaction sequence 1:
Step 1: Acetyl-CoA <=> Acetyl phosphate. Acetyl-CoA + Orthophosphate <=> CoA + Acetyl phosphate (R00230, EC 2.3.1.8). Catalysed by putative phosphotransacetylase: JYK00_03310.
Step 2: Acetyl phosphate <=> Acetate. ATP + Acetate <=> ADP + Acetyl phosphate (R00315, EC 2.7.2.1). Catalysed by acetate kinase: JYK00_05720.

This pathway is Taurine and hypotaurine metabolism - Thermosipho ferrireducens.
KEGG pathway tfe00430
Class: Metabolism > Metabolism of other amino acids

Modules complete in this genome:
* Phosphate acetyltransferase-acetate kinase pathway, acetyl-CoA => acetate (M00579)
